# Phytohormone action > auxin > biosynthesis > indole-3-pyruvic acid (IPyA) pathway > flavin-dependent monooxygenase (YUCCA)

Organism: Punica granatum
Source: MapMan bin assignment (PLAZA 5.0)

Genes assigned to this bin (9):
PGR083G2652, PGR031G1776, PGR102G3147, PGR044G2655, PGR031G1088, PGR044G0574, PGR119G0602, PGR042G3060, PGR142G3912

Identifier: 11.2.1.1.2
Parent bin: Phytohormone action > auxin > biosynthesis > indole-3-pyruvic acid (IPyA) pathway
